MapMan bin: Protein biosynthesis > ribosome biogenesis > rRNA biosynthesis > rRNA transcription
Species: Lactuca sativa
Database: MapMan bin assignment (PLAZA 5.0)
Identifier: 17.1.1.1
Parent bin: Protein biosynthesis > ribosome biogenesis > rRNA biosynthesis
Child terms with annotated genes: Protein biosynthesis > ribosome biogenesis > rRNA biosynthesis > rRNA transcription > rDNA chromatin transcription factor (NCL) (2); Protein biosynthesis > ribosome biogenesis > rRNA biosynthesis > rRNA transcription > rDNA transcriptional regulator (NOF1) (1); Protein biosynthesis > ribosome biogenesis > rRNA biosynthesis > rRNA transcription > rDNA transcriptional regulator (MAS2) (1)

Protein biosynthesis > ribosome biogenesis > rRNA biosynthesis > rRNA transcription > rDNA chromatin transcription factor (NCL) (2):
Lsat_1_v5_gn_3_35601, Lsat_1_v5_gn_4_65420

Protein biosynthesis > ribosome biogenesis > rRNA biosynthesis > rRNA transcription > rDNA transcriptional regulator (NOF1) (1):
- Lsat_1_v5_gn_7_56501

Protein biosynthesis > ribosome biogenesis > rRNA biosynthesis > rRNA transcription > rDNA transcriptional regulator (MAS2) (1):
- Lsat_1_v5_gn_5_184160
